Pathway: beta-Alanine metabolism - Methanothermobacter thermautotrophicus
KEGG pathway mth00410
Organism: Methanothermobacter thermautotrophicus (Prokaryotes > Archaea > Methanobacteriota > Methanothermobacter)
Derived from the reference map by orthology, which does not show that the pathway is active here.
Class: Metabolism > Metabolism of other amino acids

[Reactions]
- beta-Alanine => D-4'-Phosphopantothenate. ATP + (R)-4-Phosphopantoate + beta-Alanine <=> AMP + Diphosphate + D-4'-Phosphopantothenate (R09379, EC 6.3.2.36). Catalysed by 4-phosphopantoate---beta-alanine ligase: MTH_435.
- L-Aspartate => beta-Alanine. L-Aspartate <=> beta-Alanine + CO2 (R00489, EC 4.1.1.11). Catalysed by tyrosine decarboxylase / aspartate 1-decarboxylase: MTH_1116.
